Organism: Homo sapiens
Evidence: text mining, prediction, high-throughput screens or automatic expansion of pathway diagrams; not curated as such by hand

Text-mined or predicted regulation:
Transcription factors without a cited paper, each regulates transcription of [this gene product]: BATF, EBF1 [ENCODE-proximal]; CEBPA, EGR1, ESR1, FOS, FOXA1, GATA2, GATA3, HNF4A, PRDM14, SOX2, STAT1, TFAP2C [PAZAR, DoRothEA confidence D]; CTCF [ARACNe-GTEx, PAZAR, DoRothEA confidence D]; ETS1 [HOCOMOCO, PAZAR, DoRothEA confidence C]; SRF [ReMap, DoRothEA confidence D]
Phosphorylation at Ser1046 by SMG1 [REACH; PMID 24271394]

Target: UPF2
Identifier: Q9HAU5
Protein name: Regulator of nonsense transcripts 2